Adenosylcobalamin biosynthesis in Salinimonas iocasae

Class: Cofactor biosynthesis. Proteins placed by automatic annotation (unreviewed entries).

Sub-pathway: adenosylcobalamin from cob(II)yrinate a,c-diamide
Step 2 of 7: corrinoid adenosyltransferase (EC 2.5.1.17). Genes: FBQ74_10205 (A0A5B7YE89)
  2 cob(II)yrinate a,c diamide + reduced [electron-transfer flavoprotein] + 2 ATP = 2 adenosylcob(III)yrinate a,c-diamide + 2 triphosphate + oxidized [electron-transfer flavoprotein] + 3 H(+) [RHEA:11528]
  2 cob(II)alamin + reduced [electron-transfer flavoprotein] + 2 ATP = 2 adenosylcob(III)alamin + 2 triphosphate + oxidized [electron-transfer flavoprotein] + 3 H(+) [RHEA:28671]

Sub-pathway: precorrin-2 from uroporphyrinogen III
Step 1 of 1: uroporphyrinogen-III C-methyltransferase (EC 2.1.1.107); precorrin-2 dehydrogenase (EC 1.3.1.76); sirohydrochlorin ferrochelatase (EC 4.99.1.4). Genes: cobA (FBQ74_14630, A0A5B7YGZ0)
  uroporphyrinogen III + 2 S-adenosyl-L-methionine = precorrin-2 + 2 S-adenosyl-L-homocysteine + H(+) [RHEA:32459]
  precorrin-2 + NAD(+) = sirohydrochlorin + NADH + 2 H(+) [RHEA:15613]
  siroheme + 2 H(+) = sirohydrochlorin + Fe(2+) [RHEA:24360]

Not placed at a step:
Other members. Genes: FBQ74_04045 (A0A5B7YB45)
